Phenylalanine metabolism in Parabacteroides provencensis
Subsystem of 1944636.3 (emmamglass/ProbioticsAndWomensHealth), a genome-scale metabolic model of Parabacteroides provencensis. It holds 8 reactions and 13 genes.
The model file names no subsystems; reactions are grouped by the subsystem or pathway that their identifiers have in BiGG, VMH, KEGG or MetaCyc, so a group may be only a fragment of its pathway.
Identifiers like pdi:BDI_3303 are KEGG genes, often of other species, which seem to stand in for this genome's matching genes.

1. Caffeoyl-CoA O-methyltransferase, EC 2.1.1.104
   S-Adenosyl-L-methionine + Caffeoyl-CoA ⇌ S-Adenosyl-homocysteine + Feruloyl-CoA + H+  (cytosol)
   Genes: pdi:BDI_3303

2. Phenylalanine Transaminase, EC 2.6.1.1, 2.6.1.5, 2.6.1.57
   L-Glutamate + Phenylpyruvate ⇌ 2-Oxoglutarate + L-Phenylalanine  (cytosol)
   Genes: pfm:Pyrfu_0606 or mdv:C5Q96_00430 or osp:Odosp_3285 or pdi:BDI_3491 or pdi:BDI_0968

3. trans-Cinnamate,NADH:oxygen oxidoreductase (2,3-hydroxylating), EC 1.14.12.19
   (E)-Cinnamate + NADH + O2 + H+ → cis-3-(3-Carboxyethenyl)-3,5-cyclohexadiene-1,2-diol + NAD  (cytosol)
   Genes: soh:D1869_06505

4. 3-phenylpropanoate,NADH:oxygen oxidoreductase (2,3-hydroxylating), EC 1.14.12.19
   Phenylpropanoate + NADH + O2 + H+ → cis-3-(3-carboxyethyl)-3,5-cyclohexadiene-1,2-diol + NAD  (cytosol)
   Genes: soh:D1869_06505

5. N-Benzoylglycine amidohydrolase, EC 3.5.1.32
   Hippurate + H2O ⇌ Glycine + Benzoate  (cytosol)
   Genes: avi:Avi_5199

6. 2-phenylacetamide amidohydrolase, EC 3.5.1.4
   2-Phenylacetamide + H2O + H+ ⇌ NH3 + PACT  (cytosol)
   Genes: lagg:B0E33_10030

7. Phenylacetate-Coa Ligase, EC 6.2.1.30
   PACT + ATP + CoA → Phenylacetyl-CoA + PPi + AMP + 2 H+  (cytosol)
   Genes: dwd:DSCW_47150 or pdi:BDI_1366 or pdi:BDI_1194

8. R09840, EC 3.1.2.-
   H2O + Phenylacetyl-CoA → 2-phenylacetate + CoA + H+  (cytosol)
   Genes: pdi:BDI_2838